Molybdopterin biosynthesis in Phyllobacterium pellucidum

Class: Cofactor biosynthesis. Proteins placed by automatic annotation (unreviewed entries).

Member: molybdopterin synthase (EC 2.8.1.12). Genes: HQ945_01950 (A0A849VLT5)
  2 [molybdopterin-synthase sulfur-carrier protein]-C-terminal-Gly-aminoethanethioate + cyclic pyranopterin phosphate + H2O = molybdopterin + 2 [molybdopterin-synthase sulfur-carrier protein]-C-terminal Gly-Gly + 2 H(+) [RHEA:26333]
Member: molybdopterin molybdotransferase (EC 2.10.1.1). Genes: HQ945_22335 (A0A849W1X3)
  adenylyl-molybdopterin + molybdate = Mo-molybdopterin + AMP + H(+) [RHEA:35047]
Member: GTP 3',8-cyclase (EC 4.1.99.22). Genes: moaA (HQ945_09925, A0A849VSC2)
  GTP + AH2 + S-adenosyl-L-methionine = (8S)-3',8-cyclo-7,8-dihydroguanosine 5'-triphosphate + 5'-deoxyadenosine + L-methionine + A + H(+) [RHEA:49576]
Member: cyclic pyranopterin monophosphate synthase (EC 4.6.1.17). Genes: moaC (HQ945_22330, A0A849VVL1)
  (8S)-3',8-cyclo-7,8-dihydroguanosine 5'-triphosphate = cyclic pyranopterin phosphate + diphosphate [RHEA:49580]
Other members. Genes: moaB (HQ945_03745, A0A849VKH7)
